One subsystem of AGORA2 Lachnospiraceae nov ERR1022429, a genome-scale metabolic model of Lachnospiraceae nov ERR1022429, version 2.01: 20 reactions and 31 genes.
Reactions are grouped by the subsystem they have in other AGORA2 strains.

reaction | equation | compartment | EC | gene rule | PMID
acetaldehyde dehydrogenase (acetylating) | Acetaldehyde + CoA + NAD+ <=> Acetyl-CoA + H+ + NADH | cytoplasm | 1.2.1.10 | ERR1022429.contigs.RAST.CDS.3308 or ERR1022429.contigs.RAST.CDS.1883 or ERR1022429.contigs.RAST.CDS.2289 | -
Acetyl-CoA:carbon-dioxide ligase (ADP-forming) | Acetyl-CoA + Carboxybiotin-carboxyl-carrier protein => Holocarboxylase (biotin covalent bound to Lys residue of apoC) + Malonyl-CoA | cytoplasm | 6.4.1.2 | (ERR1022429.contigs.RAST.CDS.4455 or ERR1022429.contigs.RAST.CDS.2512 or ERR1022429.contigs.RAST.CDS.1241 or ERR1022429.contigs.RAST.CDS.4647 or ERR1022429.contigs.RAST.CDS.4185) and (ERR1022429.contigs.RAST.CDS.4185 or ERR1022429.contigs.RAST.CDS.4647 or ERR1022429.contigs.RAST.CDS.4455 or ERR1022429.contigs.RAST.CDS.2512) | -
Pyruvate-flavodoxin oxidoreductase (EC 1.2.7.-) | Acetyl-CoA + CO2 + Reduced ferredoxin <=> CoA + Oxidized ferredoxin + H+ + Pyruvate | cytoplasm | 1.2.7.1 | ERR1022429.contigs.RAST.CDS.787 | -
D-Lactate Dehydrogenase | D-lactate + NAD+ <=> H+ + NADH + Pyruvate | cytoplasm | 1.1.1.28 | ERR1022429.contigs.RAST.CDS.3296 | -
pyruvate formate lyase | CoA + Pyruvate => Acetyl-CoA + Formate | cytoplasm | 2.3.1.54 | ERR1022429.contigs.RAST.CDS.3130 or ERR1022429.contigs.RAST.CDS.3198 or ERR1022429.contigs.RAST.CDS.807 or ERR1022429.contigs.RAST.CDS.3131 or ERR1022429.contigs.RAST.CDS.3196 | -
phosphotransacetylase | Acetyl-CoA + phosphate <=> Acetyl phosphate + CoA | cytoplasm | 2.3.1.8 | ERR1022429.contigs.RAST.CDS.1287 | -
acetate kinase | Acetate + ATP <=> Acetyl phosphate + ADP | cytoplasm | 2.7.2.1 | ERR1022429.contigs.RAST.CDS.1288 | -
acylphosphatase (2) | Acetyl phosphate + H2O => Acetate + H+ + phosphate | cytoplasm | 3.6.1.7 | ERR1022429.contigs.RAST.CDS.88 | -
alcohol dehydrogenase (glycerol) | D-Glyceraldehyde + H+ + NADH <=> Glycerol + NAD+ | cytoplasm | 1.1.1.1 | ERR1022429.contigs.RAST.CDS.1883 or ERR1022429.contigs.RAST.CDS.3733 or ERR1022429.contigs.RAST.CDS.3308 or ERR1022429.contigs.RAST.CDS.1810 | -
alcohol dehydrogenase (butanol) | butanol + NAD+ <=> Butanal + H+ + NADH | cytoplasm | 1.1.1.- | ERR1022429.contigs.RAST.CDS.839 and unknown gene | -
Dihydroxyacetone phosphotransferase | glycerone + Phosphoenolpyruvate => Dihydroxyacetone phosphate + Pyruvate | cytoplasm | 2.7.1.121 | ERR1022429.contigs.RAST.CDS.976 or ERR1022429.contigs.RAST.CDS.977 | -
Methylglyoxal Synthase | Dihydroxyacetone phosphate => methylglyoxal + phosphate | cytoplasm | 4.2.3.3 | ERR1022429.contigs.RAST.CDS.2378 or ERR1022429.contigs.RAST.CDS.4258 | -
Lactoylglutathione Lyase | Reduced glutathione + methylglyoxal => (R)-S-lactoylglutathionate(1-) | cytoplasm | 4.4.1.5 | ERR1022429.contigs.RAST.CDS.1798 | -
Hydroxyacylglutathione Hydrolase | H2O + (R)-S-lactoylglutathionate(1-) => Reduced glutathione + H+ + D-lactate | cytoplasm | 3.1.2.6 | ERR1022429.contigs.RAST.CDS.1505 | -
D-Lactate dehydrogenase irreversible | 2 Ferricytochrome c + D-lactate => 2 Ferrocytochrome C + 2 H+ + Pyruvate | cytoplasm | 1.1.2.4, 1.1.2.5 | ERR1022429.contigs.RAST.CDS.3296 | -
D-lactate dehydrogenase | D-lactate + Ubiquinone-8 => Pyruvate + Ubiquinol-8 | cytoplasm | 1.1.2.4 | ERR1022429.contigs.RAST.CDS.3296 | -
L-Lactate dehydrogenase, irreversible | 2 Ferricytochrome c + L-lactate => 2 Ferrocytochrome C + 2 H+ + Pyruvate | cytoplasm | - | ERR1022429.contigs.RAST.CDS.1548 or ERR1022429.contigs.RAST.CDS.440 or ERR1022429.contigs.RAST.CDS.50 | -
L-Lactate dehydrogenase (ubiquinone) | L-lactate + Ubiquinone-8 => Pyruvate + Ubiquinol-8 | cytoplasm | 1.1.2.3 | ERR1022429.contigs.RAST.CDS.50 or ERR1022429.contigs.RAST.CDS.440 or ERR1022429.contigs.RAST.CDS.1548 | -
L-Lactate dehydrogenase (menaquinone) | L-lactate + Menaquinone 8 => Menaquinol 8 + Pyruvate | cytoplasm | 1.1.2.3 | ERR1022429.contigs.RAST.CDS.1548 or ERR1022429.contigs.RAST.CDS.50 or ERR1022429.contigs.RAST.CDS.440 | -
Malic Enzyme (NADP) | L-malate + NADP+ => CO2 + NADPH + Pyruvate | cytoplasm | 1.1.1.40 | ERR1022429.contigs.RAST.CDS.2488 | -

Genes: ERR1022429.contigs.RAST.CDS.3308, ERR1022429.contigs.RAST.CDS.1883, ERR1022429.contigs.RAST.CDS.2289, ERR1022429.contigs.RAST.CDS.4455, ERR1022429.contigs.RAST.CDS.2512, ERR1022429.contigs.RAST.CDS.1241, ERR1022429.contigs.RAST.CDS.4647, ERR1022429.contigs.RAST.CDS.4185, ERR1022429.contigs.RAST.CDS.1288, ERR1022429.contigs.RAST.CDS.88, ERR1022429.contigs.RAST.CDS.3733, ERR1022429.contigs.RAST.CDS.1810, ERR1022429.contigs.RAST.CDS.839, ERR1022429.contigs.RAST.CDS.976, ERR1022429.contigs.RAST.CDS.977, ERR1022429.contigs.RAST.CDS.3296, ERR1022429.contigs.RAST.CDS.1505, ERR1022429.contigs.RAST.CDS.1798, ERR1022429.contigs.RAST.CDS.1548, ERR1022429.contigs.RAST.CDS.440, ERR1022429.contigs.RAST.CDS.50, ERR1022429.contigs.RAST.CDS.2488, ERR1022429.contigs.RAST.CDS.2378, ERR1022429.contigs.RAST.CDS.4258, ERR1022429.contigs.RAST.CDS.3130, ERR1022429.contigs.RAST.CDS.3198, ERR1022429.contigs.RAST.CDS.807, ERR1022429.contigs.RAST.CDS.3131, ERR1022429.contigs.RAST.CDS.3196, ERR1022429.contigs.RAST.CDS.787, ERR1022429.contigs.RAST.CDS.1287

Subsystem: Pyruvate metabolism